ADP-L-glycero-beta-D-manno-heptose biosynthesis in Verticiella sediminum

Class: Nucleotide-sugar biosynthesis. Proteins placed by automatic annotation (unreviewed entries).

Sub-pathway: ADP-L-glycero-beta-D-manno-heptose from D-glycero-beta-D-manno-heptose 7-phosphate
Step 4 of 4: ADP-glyceromanno-heptose 6-epimerase (EC 5.1.3.20). Genes: rfaD (FOZ76_08740, A0A556AUN7)
  ADP-D-glycero-beta-D-manno-heptose = ADP-L-glycero-beta-D-manno-heptose [RHEA:17577]
